NAD(+) biosynthesis in Phytopseudomonas flavescens

Class: Cofactor biosynthesis. Proteins placed by automatic annotation (unreviewed entries).

Sub-pathway: iminoaspartate from L-aspartate (dehydrogenase route)
Step 1 of 1: aspartate dehydrogenase (EC 1.4.1.21). Genes: nadX (FHR27_000824, A0A7Z0BNU5)
  L-aspartate + NAD(+) + H2O = oxaloacetate + NH4(+) + NADH + H(+) [RHEA:11788]
  L-aspartate + NADP(+) + H2O = oxaloacetate + NH4(+) + NADPH + H(+) [RHEA:11784]

Sub-pathway: iminoaspartate from L-aspartate (oxidase route)
Step 1 of 1: L-aspartate oxidase (EC 1.4.3.16). Genes: FHR27_000309 (A0A7Y9XKB9)
  L-aspartate + O2 = iminosuccinate + H2O2 [RHEA:25876]

Sub-pathway: nicotinate D-ribonucleotide from nicotinate
Step 1 of 1: nicotinate phosphoribosyltransferase (EC 6.3.4.21). Genes: pncB (FHR27_004825, A0A7Y9XRH6)
  5-phospho-alpha-D-ribose 1-diphosphate + nicotinate + ATP + H2O = nicotinate beta-D-ribonucleotide + ADP + phosphate + diphosphate [RHEA:36163]

Sub-pathway: deamido-NAD(+) from nicotinate D-ribonucleotide
Step 1 of 1: nicotinate-nucleotide adenylyltransferase (EC 2.7.7.18). Genes: nadD (FHR27_005162, A0A7Z0BR74)
  nicotinate beta-D-ribonucleotide + ATP + H(+) = deamido-NAD(+) + diphosphate [RHEA:22860]

Sub-pathway: NAD(+) from deamido-NAD(+) (ammonia route)
Step 1 of 1: NAD(+) synthase (EC 6.3.1.5). Genes: nadE (FHR27_004826, A0A7Y9XTP8)
  deamido-NAD(+) + NH4(+) + ATP = AMP + diphosphate + NAD(+) + H(+) [RHEA:21188]

Sub-pathway: quinolinate from iminoaspartate
Step 1 of 1: quinolinate synthase (EC 2.5.1.72). Genes: nadA (FHR27_002492, A0A7Z0BNR3)
  iminosuccinate + dihydroxyacetone phosphate = quinolinate + phosphate + 2 H2O + H(+) [RHEA:25888]

Not placed at a step:
Other members. Genes: FHR27_003504 (A0A7Y9XRH2)
